AGORA2 Anaerococcus lactolyticus ATCC 51172: Vitamin B12 metabolism
Organism: Anaerococcus lactolyticus ATCC 51172
6 reactions.

1. Cobinamide adenyltransferase, EC 2.5.1.17
   ATP + Cobinamide + H+ ⇌ Adenosyl cobinamide + triphosphate(5-)  (cytosol)
   MetaNetX MNXR81868

2. Adenosyl cobinamide kinase, EC 2.7.1.156
   Adenosyl cobinamide + ATP → Adenosyl cobinamide phosphate + ADP + H+  (cytosol)
   MetaNetX MNXR81559

3. Adenosyl cobinamide phosphate guanyltransferase, EC 2.7.1.156
   Adenosyl cobinamide phosphate + GTP + H+ → Adenosine-GDP-cobinamide + Diphosphate  (cytosol)
   MetaNetX MNXR356

4. Adenosylcobalamin 5-phosphate synthase, EC 3.1.3.73
   Adenosine-GDP-cobinamide + N1-(alpha-D-ribosyl)-5,6-dimethylbenzimidazole → Adenosylcobalamin + GMP + H+  (cytosol)
   MetaNetX MNXR81563

5. Oxygen Independent coproporphyrinogen-III oxidase, EC 1.3.99.22
   2 S-Adenosyl-L-methionine + Coproporphyrinogen III → 2 CO2 + 2 5-Deoxyadenosine + 2 L-methionine + Protoporphyrinogen IX  (cytosol)
   MetaNetX MNXR1273

6. alpha-ribazole 5-phosphate phosphatase, EC 3.1.3.-
   N1-(5-Phospho-alpha-D-ribosyl)-5,6-dimethylbenzimidazole + H2O → phosphate + N1-(alpha-D-ribosyl)-5,6-dimethylbenzimidazole  (cytosol)
   MetaNetX MNXR4671